L-lysine biosynthesis via AAA pathway in Xanthomarina spongicola

Class: Amino-acid biosynthesis. Proteins placed by automatic annotation (unreviewed entries).

Sub-pathway: L-lysine from L-alpha-aminoadipate (fungal route)
Step 3 of 3: saccharopine dehydrogenase (NAD(+), L-lysine-forming) (EC 1.5.1.7). Genes: LX78_02144 (A0A316DK45)
  L-saccharopine + NAD(+) + H2O = L-lysine + 2-oxoglutarate + NADH + H(+) [RHEA:12440]
